A KEGG organism pathway
Organism: Amycolatopsis keratiniphila (Prokaryotes > Bacteria > Actinomycetota > Amycolatopsis)
Derived from the reference map by orthology, which does not show that the pathway is active here.

## Reactions
trans,trans-Farnesyl diphosphate => (1E,4S,5E,7R)-Germacra-1(10),5-dien-11-ol. trans,trans-Farnesyl diphosphate + H2O <=> (1E,4S,5E,7R)-Germacra-1(10),5-dien-11-ol + Diphosphate (R07647, EC 4.2.3.22). Catalysed by germacradienol/geosmin synthase: AORI_7417.
(1E,4S,5E,7R)-Germacra-1(10),5-dien-11-ol => Geosmin. (1E,4S,5E,7R)-Germacra-1(10),5-dien-11-ol + H2O <=> Geosmin + Acetone (R09487, EC 4.1.99.16). Catalysed by germacradienol/geosmin synthase: AORI_7417.
trans,trans-Farnesyl diphosphate => (-)-Germacrene D. trans,trans-Farnesyl diphosphate <=> (-)-Germacrene D + Diphosphate (R07648, EC 4.2.3.75). Catalysed by germacradienol/geosmin synthase: AORI_7417.

The pathway described above: Sesquiterpenoid and triterpenoid biosynthesis - Amycolatopsis keratiniphila
KEGG pathway aoi00909
Class: Metabolism > Metabolism of terpenoids and polyketides
